# Klkb1
Organism: Mus musculus (translated from human by orthology)
Evidence: text mining, prediction, high-throughput screens or automatic expansion of pathway diagrams; not curated as such by hand
Identifier: P26262
Protein name: Plasma kallikrein

Text-mined or predicted regulation:
Ar (Androgen receptor) induces transcription of Klkb1 [GEREDB, RegNetwork, TRED, DoRothEA confidence D; PMID 19597533]
Transcription factors without a cited paper, each regulates transcription of Klkb1: Egr1, Foxa1 [PAZAR, DoRothEA confidence D]; Nfkb1, Sp3, Tp53 [RegNetwork, TRED, DoRothEA confidence D]